Organism: Daucus carota
Source: MapMan bin assignment (PLAZA 5.0)

Genes assigned to this bin (1):
- DCAR_014522

MapMan bin: External stimuli response > pathogen > defense mechanisms > systemic acquired resistance (SAR) > pipecolic acid metabolism > cyclodeaminase (SARD4)
Identifier: 26.9.3.1.5.2
Parent bin: External stimuli response > pathogen > defense mechanisms > systemic acquired resistance (SAR) > pipecolic acid metabolism
